Organism: Grimontia hollisae CIP 101886. Proteins placed by automatic annotation (unreviewed entries).

Sub-pathway: glycine from L-threonine
Step 1 of 2: L-threonine 3-dehydrogenase (EC 1.1.1.103). Genes: tdh (VHA_000451, D0I3Y6)
  L-threonine + NAD(+) = (2S)-2-amino-3-oxobutanoate + NADH + H(+) [RHEA:13161]
Step 2 of 2: glycine C-acetyltransferase (EC 2.3.1.29). Genes: kbl (VHA_000452, D0I3Y7)
  glycine + acetyl-CoA = (2S)-2-amino-3-oxobutanoate + CoA [RHEA:20736]

Pathway: L-threonine degradation via oxydo-reductase pathway (amino-acid degradation) in Grimontia hollisae CIP 101886.
